One subsystem of EMBL GEMs Chryseobacterium taihuense CGMCC 1 10941, a genome-scale metabolic model of Chryseobacterium taihuense CGMCC 1 10941: 22 reactions and 19 genes.
The model file names no subsystems; reactions are grouped by the subsystem or pathway that their identifiers have in BiGG, VMH, KEGG or MetaCyc, so a group may be only a fragment of its pathway.

1. 3-deoxy-D-arabino-heptulosonate 7-phosphate synthetase, EC 2.5.1.54
   D-Erythrose 4-phosphate + H2O + Phosphoenolpyruvate => 2-Dehydro-3-deoxy-D-arabino-heptonate 7-phosphate + Phosphate  (cytosol)
   Genes: WP_089744822.1

2. 3-dehydroquinate synthase, EC 4.2.3.4
   2-Dehydro-3-deoxy-D-arabino-heptonate 7-phosphate => 3-Dehydroquinate + Phosphate  (cytosol)
   Genes: WP_089743829.1 or WP_089744985.1

3. 3-dehydroquinate dehydratase, irreversible, EC 4.2.1.10
   3-Dehydroquinate => 3-Dehydroshikimate + H2O  (cytosol)
   Genes: WP_089744196.1

4. Shikimate dehydrogenase, EC 1.1.1.282
   3-Dehydroshikimate + H+ + NADPH <=> NADP+ + Shikimate  (cytosol)
   Genes: WP_089744964.1

5. Shikimate kinase, EC 2.7.1.71
   ATP + Shikimate => ADP + H+ + Shikimate 5-phosphate  (cytosol)
   Genes: WP_089744985.1

6. 3-phosphoshikimate 1-carboxyvinyltransferase, EC 2.5.1.19
   Phosphoenolpyruvate + Shikimate 5-phosphate <=> 5-O-(1-Carboxyvinyl)-3-phosphoshikimate + Phosphate  (cytosol)
   Genes: WP_089745152.1

7. Chorismate synthase, EC 4.2.3.5
   5-O-(1-Carboxyvinyl)-3-phosphoshikimate => Chorismate + Phosphate  (cytosol)
   Genes: WP_089742529.1

8. Anthranilate synthase, EC 4.1.3.27
   Chorismate + L-Glutamine => Anthranilate + L-Glutamate + H+ + Pyruvate  (cytosol)
   Genes: WP_089741538.1 or WP_089742746.1 or WP_089743011.1 or (WP_089742746.1 and WP_089743011.1)

9. Anthranilate phosphoribosyltransferase, EC 2.4.2.18
   Anthranilate + 5-Phospho-alpha-D-ribose 1-diphosphate => Diphosphate + N-(5-Phospho-D-ribosyl)anthranilate  (cytosol)
   Genes: WP_089742746.1 or WP_089742748.1 or WP_089743011.1

10. Phosphoribosylanthranilate isomerase (irreversible), EC 5.3.1.24
   N-(5-Phospho-D-ribosyl)anthranilate => 1-(2-Carboxyphenylamino)-1-deoxy-D-ribulose 5-phosphate  (cytosol)
   Genes: WP_089742753.1

11. Indole-3-glycerol-phosphate synthase, EC 4.1.1.48
   1-(2-Carboxyphenylamino)-1-deoxy-D-ribulose 5-phosphate + H+ => C'-(3-Indolyl)-glycerol 3-phosphate + CO2 + H2O  (cytosol)
   Genes: WP_089742750.1

12. Tryptophan synthase (indoleglycerol phosphate), EC 4.2.1.20
   C'-(3-Indolyl)-glycerol 3-phosphate + L-Serine => Glyceraldehyde 3-phosphate + H2O + L-Tryptophan  (cytosol)
   Genes: WP_089742755.1 or (WP_089742755.1 and WP_089743012.1)

13. Tryptophanase (L-tryptophan), EC 4.1.99.1
   H2O + L-Tryptophan <=> Indole + Ammonium + Pyruvate  (cytosol)
   Genes: WP_089744618.1

14. Tryptophan synthase (indole), EC 4.2.1.20
   Indole + L-Serine => H2O + L-Tryptophan  (cytosol)
   Genes: WP_089743012.1

15. Tryptophan synthase (indoleglycerol phosphate), EC 4.2.1.20
   C'-(3-Indolyl)-glycerol 3-phosphate => Glyceraldehyde 3-phosphate + Indole  (cytosol)
   Genes: WP_089742755.1

16. Phenylalanine transaminase, EC 2.6.1.9
   2-Oxoglutarate + L-Phenylalanine <=> L-Glutamate + Phenylpyruvate  (cytosol)
   Genes: WP_089742011.1 or WP_089744810.1

17. Tyrosine transaminase, EC 2.6.1.1, 2.6.1.5, 2.6.1.57
   2-Oxoglutarate + L-Tyrosine <=> 3-(4-Hydroxyphenyl)pyruvate + L-Glutamate  (cytosol)
   Genes: WP_089742011.1 or WP_089744810.1

18. Indolepyruvate ferredoxin oxidoreductase (phenylpyvurate)
   CoA + Phenylpyruvate + Ferredoxin (oxidized form 4:2) <=> CO2 + H+ + Phenylacetyl-CoA + Ferredoxin (reduced form 4:2)  (cytosol)

19. Indolepyruvate ferredoxin oxidoreductase
   CoA + Indolepyruvate + Ferredoxin (oxidized form 4:2) <=> CO2 + H+ + Ferredoxin (reduced form 4:2) + S-2-(indol-3-yl)acetyl-CoA  (cytosol)

20. Chorismate mutase, EC 5.4.99.5
   Chorismate => Prephenate  (cytosol)
   Genes: WP_089744822.1

21. Prephenate dehydrogenase, EC 1.3.1.12
   NAD+ + Prephenate => 3-(4-Hydroxyphenyl)pyruvate + CO2 + NADH  (cytosol)
   Genes: WP_089741976.1

22. Indole 3 pyruvate decarboxylase, EC 4.1.1.74
   H+ + Indolepyruvate <=> CO2 + Indole 3 acetaldehyde  (cytosol)

Subsystem: Tyrosine, Tryptophan, and Phenylalanine Metabolism